MapMan bin: RNA biosynthesis > RNA polymerase II-dependent transcription > transcription co-activation > MEDIATOR complex > head module
Species: Zoysia japonica ssp. nagirizaki
Database: MapMan bin assignment (PLAZA 5.0)
Identifier: 15.3.4.4.1
Parent bin: RNA biosynthesis > RNA polymerase II-dependent transcription > transcription co-activation > MEDIATOR complex
Child terms with annotated genes: RNA biosynthesis > RNA polymerase II-dependent transcription > transcription co-activation > MEDIATOR complex > head module > component MED6 (1); RNA biosynthesis > RNA polymerase II-dependent transcription > transcription co-activation > MEDIATOR complex > head module > component MED30 (2); RNA biosynthesis > RNA polymerase II-dependent transcription > transcription co-activation > MEDIATOR complex > head module > component MED8 (1); RNA biosynthesis > RNA polymerase II-dependent transcription > transcription co-activation > MEDIATOR complex > head module > component MED11 (2); RNA biosynthesis > RNA polymerase II-dependent transcription > transcription co-activation > MEDIATOR complex > head module > component MED17 (1); RNA biosynthesis > RNA polymerase II-dependent transcription > transcription co-activation > MEDIATOR complex > head module > component MED18 (2); RNA biosynthesis > RNA polymerase II-dependent transcription > transcription co-activation > MEDIATOR complex > head module > component MED19 (3); RNA biosynthesis > RNA polymerase II-dependent transcription > transcription co-activation > MEDIATOR complex > head module > component MED20 (1); RNA biosynthesis > RNA polymerase II-dependent transcription > transcription co-activation > MEDIATOR complex > head module > component MED22 (1); RNA biosynthesis > RNA polymerase II-dependent transcription > transcription co-activation > MEDIATOR complex > head module > component MED28 (1)

RNA biosynthesis > RNA polymerase II-dependent transcription > transcription co-activation > MEDIATOR complex > head module > component MED6 (1):
- Zjn_sc00049.1.g03930.1.sm.mkhc

RNA biosynthesis > RNA polymerase II-dependent transcription > transcription co-activation > MEDIATOR complex > head module > component MED30 (2):
Zjn_sc00006.1.g05240.1.sm.mk, Zjn_sc00090.1.g00780.1.sm.mkhc

RNA biosynthesis > RNA polymerase II-dependent transcription > transcription co-activation > MEDIATOR complex > head module > component MED8 (1):
Zjn_sc00135.1.g00450.1.am.mkhc

RNA biosynthesis > RNA polymerase II-dependent transcription > transcription co-activation > MEDIATOR complex > head module > component MED11 (2):
Zjn_sc00045.1.g02080.1.sm.mk, Zjn_sc00086.1.g02350.1.sm.mk

RNA biosynthesis > RNA polymerase II-dependent transcription > transcription co-activation > MEDIATOR complex > head module > component MED17 (1):
Zjn_sc00005.1.g08210.1.sm.mkhc

RNA biosynthesis > RNA polymerase II-dependent transcription > transcription co-activation > MEDIATOR complex > head module > component MED18 (2):
- Zjn_sc00045.1.g01650.1.am.mkhc
- Zjn_sc00086.1.g02020.1.sm.mkhc

RNA biosynthesis > RNA polymerase II-dependent transcription > transcription co-activation > MEDIATOR complex > head module > component MED19 (3):
- Zjn_sc00019.1.g03100.1.sm.mkhc
- Zjn_sc00092.1.g01760.1.sm.mkhc
- Zjn_sc00105.1.g01170.1.am.mkhc

RNA biosynthesis > RNA polymerase II-dependent transcription > transcription co-activation > MEDIATOR complex > head module > component MED20 (1):
Zjn_sc00018.1.g04360.1.sm.mkhc

RNA biosynthesis > RNA polymerase II-dependent transcription > transcription co-activation > MEDIATOR complex > head module > component MED22 (1):
- Zjn_sc00005.1.g06740.1.sm.mkhc

RNA biosynthesis > RNA polymerase II-dependent transcription > transcription co-activation > MEDIATOR complex > head module > component MED28 (1):
Zjn_sc00024.1.g01100.1.sm.mkhc
